Pathway: Two-component system - Planktothrix pseudagardhii
KEGG pathway ppsu02020
Organism: Planktothrix pseudagardhii (Prokaryotes > Bacteria > Cyanobacteriota > Planktothrix)
Derived from the reference map by orthology, which does not show that the pathway is active here.
Class: Environmental Information Processing > Signal transduction

Two-component signal transduction systems enable bacteria to sense, respond, and adapt to changes in their environment or in their intracellular state. Each two-component system consists of a sensor protein-histidine kinase (HK) and a response regulator (RR). In the prototypical two-component pathway, the sensor HK phosphorylates its own conserved His residue in response to a signal(s) in the environment. Subsequently, the phosphoryl group of HK is transferred onto a specific Asp residue on the RR. The activated RR can then effect changes in cellular physiology, often by regulating gene expression. Two-component pathways thus often enable cells to sense and respond to stimuli by inducing changes in transcription.

[Interactions and regulation (reference wiring, genes placed by orthology)]
* Key: -> activation, -| inhibition, => induced expression, =| repressed expression, --- binding, -+- dissociation, ..> indirect effect, -/- lost interaction, ... state change.
* Copper is linked to pcoS (relation type not given)
* Potassium cation -> kdpD
* Manganese is linked to AHK5 (relation type not given)
* AHK5 -> mprA (phosphorylation)
* dspA -> ykoG (phosphorylation)
* sasA -> walR (phosphorylation)
* NO713_00045 [pilJ] -> pilG; ycf27/phoB (phosphorylation)
* cheW -> cheY; cheB5/cheB2/NO713_02343 [cheR] (phosphorylation)
* aphA/bphB -> rcp1 (phosphorylation)

[Genes]
* NO713_05666: putative transcriptional regulatory protein SYNPCC7002_A0851 [K07657]
* walR (NO713_05518): Transcriptional regulatory protein WalR [K07658]
* pstS (NO713_04558): Phosphate-binding protein PstS [K02040]
* sphX (NO713_05414): Protein SphX [K02040]
* pstS (NO713_04112): Phosphate-binding protein PstS [K02040]
* pcoS (NO713_00312): putative sensor protein PcoS [K07644; EC 2.7.13.3]
* kdpD (NO713_05038): Putative sensor protein KdpD [K07646; EC 2.7.13.3]
* kdpA (NO713_05042): Potassium-transporting ATPase potassium-binding subunit [K01546]
* kdpB (NO713_05041): Potassium-transporting ATPase ATP-binding subunit [K01547; EC 7.2.2.6]
* kdpC (NO713_05039): Potassium-transporting ATPase KdpC subunit [K01548]
* NO713_02578: Cytochrome oxidase assembly protein [K02259; EC 1.17.99.9]
* dnaA (NO713_03870): Chromosomal replication initiator protein DnaA [K02313]
* AHK5 (NO713_04635): Histidine kinase 5 [K11520; EC 2.7.13.3]
* mprA (NO713_03879): Response regulator MprA [K11521]
* dspA (NO713_01744): Drug sensory protein A [K07769; EC 2.7.13.3]
* ykoG (NO713_05679): putative transcriptional regulatory protein YkoG [K11332]
* sasA (NO713_01167): Adaptive-response sensory-kinase SasA [K08479; EC 2.7.13.3]
* walR (NO713_05324): Transcriptional regulatory protein WalR [K10697]
* ycf27 (NO713_03193): putative transcriptional regulator ycf27 [K11329]
* ddpX (NO713_00726): D-alanyl-D-alanine dipeptidase [K08641; EC 3.4.13.22]
* ddpX (NO713_00796): D-alanyl-D-alanine dipeptidase [K08641; EC 3.4.13.22]
* yodJ (NO713_03079): Putative carboxypeptidase YodJ [K07260; EC 3.4.17.14]
* NO713_02258: NAD-dependent malic enzyme [K00027; EC 1.1.1.38]
* desA (NO713_04820): Delta(12)-fatty-acid desaturase [K10255; EC 1.14.19.23, 1.14.19.45]
* des (NO713_01858): Fatty acid desaturase [K10255; EC 1.14.19.23, 1.14.19.45]
* NO713_04737: hypothetical protein [K07346]
* glnB (NO713_05619): Nitrogen regulatory protein P-II [K04751]
* glnA (NO713_01443): Glutamine synthetase [K01915; EC 6.3.1.2]
* phaA (NO713_03272): Acetyl-CoA acetyltransferase [K00626; EC 2.3.1.9]
* NO713_03151: General secretion pathway protein H [K02650]
* NO713_02343: putative 104,1 kDa protein in hypE 3'region [K00575, K13924; EC 2.1.1.80, 2.1.1.80, 3.1.1.61]
* cheW (NO713_00043): Chemotaxis protein CheW [K03408]
* cheY (NO713_00684): Chemotaxis protein CheY homolog [K03413]
* cheB5 (NO713_00675): Chemotaxis response regulator protein-glutamate methylesterase 5 [K03412; EC 3.1.1.61, 3.5.1.44]
* cheB2 (NO713_02342): Putative chemotaxis protein-glutamate methylesterase [K03412; EC 3.1.1.61, 3.5.1.44]
* NO713_00045: Putative methyl-accepting chemotaxis protein sll0041 [K02660]
* pilG (NO713_00041): Protein PilG [K02657]
* ycf27 (NO713_04533): putative transcriptional regulator ycf27 [K02658]
* phoB (NO713_00042): Phosphate regulon transcriptional regulatory protein PhoB [K02658]
* aphA (NO713_01475): Cyanobacterial phytochrome A [K11354; EC 2.7.13.3]
* bphB (NO713_02283): Cyanobacterial phytochrome B [K11354; EC 2.7.13.3]
* rcp1 (NO713_01476): Response regulator rcp1 [K11355]
* NO713_05471: Cyclic AMP receptor protein [K10914]
* NO713_00195: Cyclic AMP receptor protein [K10914]
* NO713_04466: Cyclic AMP receptor protein [K10914]
* glsA (NO713_03783): Glutaminase [K01425; EC 3.5.1.2]
* NO713_01799: putative sensor-like histidine kinase R01002 [K11356; EC 2.7.13.3]
* cydA (NO713_03628): Cytochrome bd ubiquinol oxidase subunit 1 [K00425; EC 7.1.1.7]
* cydB (NO713_03627): Cytochrome bd-I ubiquinol oxidase subunit 2 [K00426; EC 7.1.1.7]
* amsH (NO713_05257): Amylovoran export outer membrane protein AmsH [K01991]
* NO713_00286: hypothetical protein [K01991]
* NO713_05530: Putative capsule polysaccharide export protein [K01991]
* NO713_04960: Putative low molecular weight protein-tyrosine-phosphatase slr0328 [K25307; EC 3.1.3.48]
* NO713_02068: Putative UDP-N-acetylglucosamine 2-epimerase [K01791; EC 5.1.3.14]

[Compounds on the reference map, across all species]
Oxygen; Orthophosphate; L-Glutamate; D-Glucose; Manganese; Oxaloacetate; Zinc cation; Succinate; L-Aspartate; L-Glutamine; Copper; Nitrite; D-Glucose 6-phosphate; Fumarate; (S)-Malate; Citrate; Acetoacetate; CO; Potassium cation; Nitrate; Hydrogen; Nickel; Magnesium cation; Ubiquinone; Nitric oxide; L-Noradrenaline; Nitrogen; L-Adrenaline; Menaquinone; L-Fucose; Trimethylamine N-oxide; Bacitracin; Tetrathionate; (3R)-3-Hydroxydodecanoyl-[acyl-carrier protein]; 2-Demethylmenaquinone; Fe-enterobactin; Vancomycin; Lead; Polymyxin B; N-(3-(S)-Hydroxybutyryl)homoserine lactone; 3-Hydroxy-palmitic acid methyl ester; Ramoplanin A2; Colistin sulfate; Fe3+; AI-2; 3',5'-Cyclic diGMP; CAI-1; 12-Methyltetradecanoic acid; cis-11-Methyl-2-dodecenoic acid; AIP-1; CSP; AIP-2; AIP-3; AIP-4; AgrD1 peptide

[Related pathways]
* Oxidative phosphorylation; Photosynthesis; Peptidoglycan biosynthesis; Nitrogen metabolism; Bacterial chemotaxis; Bacterial secretion system
